# Vancomycin resistance - Acidilobus sp. 7A
KEGG pathway acia01502
Organism: Acidilobus sp. 7A (Prokaryotes > Archaea > Thermoproteota > Acidilobus)
Derived from the reference map by orthology, which does not show that the pathway is active here.
Class: Human Diseases > Drug resistance: antimicrobial

Genes:
  SE86_01095: hypothetical protein [K02563; EC 2.4.1.227]
